A KEGG organism pathway
Organism: Pyrobaculum oguniense (Prokaryotes > Archaea > Thermoproteota > Pyrobaculum)
Derived from the reference map by orthology, which does not show that the pathway is active here.

Reactions
  L-Tyrosine <=> 3-(4-Hydroxyphenyl)pyruvate. L-Tyrosine + 2-Oxoglutarate <=> 3-(4-Hydroxyphenyl)pyruvate + L-Glutamate (R00734, EC 2.6.1.1, 2.6.1.9). Catalysed by aspartate aminotransferase: Pogu_0084, Pogu_0222; histidinol-phosphate aminotransferase: Pogu_2325, Pogu_2365.
  Prephenate => 3-(4-Hydroxyphenyl)pyruvate. Prephenate + NAD+ <=> 3-(4-Hydroxyphenyl)pyruvate + CO2 + NADH + H+ (R01728, EC 1.3.1.12). Catalysed by prephenate dehydrogenase: Pogu_0099.

Name of this pathway: Novobiocin biosynthesis - Pyrobaculum oguniense
KEGG pathway pog00401
Class: Metabolism > Biosynthesis of other secondary metabolites
